Organism: Rhododendron simsii. Proteins placed by automatic annotation (unreviewed entries).

Member: 3-oxo-5alpha-steroid 4-dehydrogenase (NADP(+)) (EC 1.3.1.22). Genes: RHSIM_Rhsim05G0205400 (A0A834LP08)
  a 3-oxo-5alpha-steroid + NADP(+) = a 3-oxo-Delta(4)-steroid + NADPH + H(+) [RHEA:54384]

Pathway: brassinosteroid biosynthesis (plant hormone biosynthesis) in Rhododendron simsii.
